Malonyl-CoA biosynthesis in Ornithinimicrobium cerasi

Class: Lipid metabolism. Proteins placed by automatic annotation (unreviewed entries).

Sub-pathway: malonyl-CoA from acetyl-CoA
Step 1 of 1: acetyl-CoA carboxytransferase (EC 2.1.3.15). Genes: SAMN05421879_10557 (A0A285VMT8)
  N(6)-carboxybiotinyl-L-lysyl-[protein] + acetyl-CoA = N(6)-biotinyl-L-lysyl-[protein] + malonyl-CoA [RHEA:54728]
